Cytochrome P450 4A11 (Cytochrome P450 4A10, Cyp4a10, UniProt Q5EBD8)

Organism: Rattus norvegicus
EC: 1.14.14.80

Function
Cytochromes P450 are a group of heme-thiolate monooxygenases. In liver microsomes, this enzyme is involved in an NADPH-dependent electron transport pathway. It oxidizes a variety of structurally unrelated compounds, including steroids, fatty acids, and xenobiotics.

Reactions catalysed
Arachidonic acid + Oxygen => 20-Hydroxyeicosatetraenoic acid + Water